Pathway: Nucleotide excision repair - Brugia malayi (filaria)
KEGG pathway bmy03420
Organism: Brugia malayi (filaria) (Eukaryotes > Animals > other Ecdysozoa > Nematodes)
Projected from a reference pathway through KEGG orthologs, so not all of it need apply to this organism.
Class: Genetic Information Processing > Replication and repair

Nucleotide excision repair (NER) is a mechanism to recognize and repair bulky DNA damage caused by compounds, environmental carcinogens, and exposure to UV-light. In humans hereditary defects in the NER pathway are linked to at least three diseases: xeroderma pigmentosum (XP), Cockayne syndrome (CS), and trichothiodystrophy (TTD). The repair of damaged DNA involves at least 30 polypeptides within two different sub-pathways of NER known as transcription-coupled repair (TCR-NER) and global genome repair (GGR-NER). TCR refers to the expedited repair of lesions located in the actively transcribed strand of genes by RNA polymerase II (RNAP II). In GGR-NER the first step of damage recognition involves XPC-hHR23B complex together with XPE complex (in prokaryotes, uvrAB complex). The following steps of GGR-NER and TCR-NER are similar.

Genes
* Bma-rpb-3 (BM_BM12315): DNA-directed RNA polymerase II 33 kDa polypeptide, putative [K03011]
* Bm12922 (BM_BM12922): Uncharacterized protein [K10841]
* Bma-cdk-7.2 (BM_BM13749): cyclin-dependent kinase 7 homolog, putative [K02202; EC 2.7.11.22, 2.7.11.23]
* Bm13796 (BM_BM13796): DNA polymerase delta catalytic subunit, putative [K02327; EC 2.7.7.7]
* Bma-rfc-4 (BM_BM13798): replication factor C, 37kDa subunit, putative [K10755]
* Bma-rfc-2 (BM_BM13799): Activator 1 40 kDa subunit, putative [K10755]
* Bma-xpb-1 (BM_BM13812): helicase, putative [K10843; EC 5.6.2.4]
* Bma-rfc-3 (BM_BM13932): Activator 1 38 kDa subunit (Replication factor C 38 kDa subunit), putative [K10756]
* Bm13974 (BM_BM13974): pold2-prov protein, putative [K02328]
* Bma-rbx-1 (BM_BM14000): hyperosmotic protein 21, putative [K03868; EC 2.3.2.32]
* Bma-rpb-5 (BM_BM14030): Uncharacterized protein [K03013]
* Bma-rpb-8 (BM_BM14056): DNA-directed RNA polymerases I, II, and III 17.1 kDa polypeptide, putative [K03016]
* Bma-rpb-6 (BM_BM14058): Uncharacterized protein [K03014]
* Bma-rpb-11 (BM_BM14088): Uncharacterized protein [K03008]
* Bma-pole-2.1 (BM_BM14683): pole2 protein, putative [K02325; EC 2.7.7.7]
* Bma-lig-1 (BM_BM2459): DNA ligase, putative [K10747; EC 6.5.1.1, 6.5.1.6, 6.5.1.7]
* Bma-xpf-1 (BM_BM2813): ERCC4 domain containing protein [K10848; EC 3.1.-.-]
* Bma-pole-2.2 (BM_BM3181): DNA polymerase epsilon subunit B, putative [K02325; EC 2.7.7.7]
* Bma-rpb-12 (BM_BM3534): Uncharacterized protein [K03009]
* Bma-pole-1 (BM_BM3809): DNA polymerase family B, exonuclease domain containing protein [K02324; EC 2.7.7.7]
* Bma-ama-1 (BM_BM3864): Uncharacterized protein [K03006; EC 2.7.7.6]
* Bm394 (BM_BM394): Uncharacterized protein [K03504]
* Bma-rpb-4 (BM_BM4057): DNA-directed RNA polymerase II 16 kDa polypeptide, putative [K03012]
* Bma-cul-4 (BM_BM4110): Cullin family protein [K10609]
* Bma-mnat-1 (BM_BM4320): Uncharacterized protein [K10842]
* Bma-xpa-1 (BM_BM4887): XPA protein N-terminal containing protein [K10847]
* Bma-ddb-1 (BM_BM5114): Uncharacterized protein [K10610]
* Bm5177 (BM_BM5177): BSD domain containing protein [K03141]
* Bma-pcn-1 (BM_BM6156): proliferating cell nuclear antigen (PCNA), putative [K04802]
* Bma-rpb-10 (BM_BM6394): DNA-directed RNA polymerase II 7.6 kDa polypeptide, putative [K03007]
* Bma-cyh-1 (BM_BM6697): Cyclin, N-terminal domain containing protein [K06634]
* Bma-rpb-7 (BM_BM6805): Uncharacterized protein [K03015]
* Bm6839 (BM_BM6839): REX1 DNA Repair family protein [K10845]
* Bm7120 (BM_BM7120): Uncharacterized protein [K03144]
* Bma-rpb-9 (BM_BM7209): Uncharacterized protein [K03017]
* Bma-rad-23 (BM_BM7416): Uncharacterized protein [K10839]
* Bma-uvs-1 (BM_BM7543): uncharacterized protein [K23720]
* Bm7634 (BM_BM7634): Uncharacterized protein [K03143]
* Bm8916 (BM_BM8916): uncharacterized protein [K10739]
* Bm8942 (BM_BM8942): Uncharacterized protein [K10570]
* Bm9124 (BM_BM9124): DNA polymerase epsilon p17 subunit, putative [K02326; EC 2.7.7.7]
* Bm9269 (BM_BM9269): DNA polymerase epsilon p17 subunit, putative [K02326; EC 2.7.7.7]
* Bm9861 (BM_BM9861): replication factor A 73 kDa subunit, putative [K07466]

Related pathways
* RNA polymerase; Ubiquitin mediated proteolysis
